N(7)-methylguanine-tRNA biosynthesis in Candidatus Rickettsiella isopodorum

Class: tRNA modification. Proteins placed by automatic annotation (unreviewed entries).

Member: tRNA (guanine(46)-N(7))-methyltransferase (EC 2.1.1.33). Genes: trmB (A1D18_05000, A0A1J8PA09)
  guanosine(46) in tRNA + S-adenosyl-L-methionine = N(7)-methylguanosine(46) in tRNA + S-adenosyl-L-homocysteine [RHEA:42708]
